NAD(+) biosynthesis in Thermovenabulum gondwanense

Class: Cofactor biosynthesis. Proteins placed by automatic annotation (unreviewed entries).

Sub-pathway: nicotinate D-ribonucleotide from nicotinate
Step 1 of 1: nicotinate phosphoribosyltransferase (EC 6.3.4.21); nicotinate-nucleotide diphosphorylase (carboxylating) (EC 2.4.2.19). Genes: pncB2 (ATZ99_20530, A0A162M687)
  5-phospho-alpha-D-ribose 1-diphosphate + nicotinate + ATP + H2O = nicotinate beta-D-ribonucleotide + ADP + phosphate + diphosphate [RHEA:36163]
  nicotinate beta-D-ribonucleotide + CO2 + diphosphate = quinolinate + 5-phospho-alpha-D-ribose 1-diphosphate + 2 H(+) [RHEA:12733]

Sub-pathway: deamido-NAD(+) from nicotinate D-ribonucleotide
Step 1 of 1: nicotinate-nucleotide adenylyltransferase (EC 2.7.7.18). Genes: nadD (ATZ99_18110, A0A161PTC2)
  nicotinate beta-D-ribonucleotide + ATP + H(+) = deamido-NAD(+) + diphosphate [RHEA:22860]

Sub-pathway: NAD(+) from deamido-NAD(+) (ammonia route)
Step 1 of 1: NAD(+) synthase (EC 6.3.1.5). Genes: nadE (ATZ99_22270, A0A162M502)
  deamido-NAD(+) + NH4(+) + ATP = AMP + diphosphate + NAD(+) + H(+) [RHEA:21188]
